A KEGG organism pathway
Organism: Streptomyces tubercidicus (Prokaryotes > Bacteria > Actinomycetota > Streptomyces)
Projected from a reference pathway through KEGG orthologs, so not all of it need apply to this organism.

[Reaction sequence 1]
Step 1: Pyruvate + Thiamin diphosphate => 2-(alpha-Hydroxyethyl)thiamine diphosphate. Pyruvate + Thiamin diphosphate <=> 2-(alpha-Hydroxyethyl)thiamine diphosphate + CO2 (R00014, EC 1.2.4.1). Catalysed by pyruvate dehydrogenase E1 component: aceE (STRTU_004958), aceE (STRTU_005220).
Step 2: 2-(alpha-Hydroxyethyl)thiamine diphosphate + Enzyme N6-(lipoyl)lysine <=> [Dihydrolipoyllysine-residue acetyltransferase] S-acetyldihydrolipoyllysine + Thiamin diphosphate (R03270, EC 1.2.4.1). Catalysed by pyruvate dehydrogenase E1 component: aceE.
Step 3: [Dihydrolipoyllysine-residue acetyltransferase] S-acetyldihydrolipoyllysine <=> Acetyl-CoA + Enzyme N6-(dihydrolipoyl)lysine. Acetyl-CoA + Enzyme N6-(dihydrolipoyl)lysine <=> CoA + [Dihydrolipoyllysine-residue acetyltransferase] S-acetyldihydrolipoyllysine (R02569, EC 2.3.1.12). Catalysed by pyruvate dehydrogenase E2 component (dihydrolipoyllysine-residue acetyltransferase): sucB (STRTU_005222).
- Alternative to steps 1-3: Pyruvate => Acetyl-CoA. Pyruvate + CoA + NAD+ <=> Acetyl-CoA + CO2 + NADH + H+ (R00209, EC 1.2.1.104). Catalysed by pyruvate dehydrogenase E1 component: aceE; dihydrolipoyl dehydrogenase: lpdA (STRTU_001516), lpdA (STRTU_005223); pyruvate dehydrogenase E2 component (dihydrolipoyllysine-residue acetyltransferase): sucB. Alternatively: 2 Reduced ferredoxin + Acetyl-CoA + CO2 + 2 H+ <=> 2 Oxidized ferredoxin + Pyruvate + CoA (R01196, EC 1.2.7.11). Catalysed by 2-oxoglutarate/2-oxoacid ferredoxin oxidoreductase subunit alpha: STRTU_003944; 2-oxoglutarate/2-oxoacid ferredoxin oxidoreductase subunit beta: STRTU_003943.
Step 4: Enzyme N6-(dihydrolipoyl)lysine <=> Enzyme N6-(lipoyl)lysine. Enzyme N6-(dihydrolipoyl)lysine + NAD+ <=> Enzyme N6-(lipoyl)lysine + NADH + H+ (R07618, EC 1.8.1.4). Catalysed by dihydrolipoyl dehydrogenase: lpdA.

[Reaction sequence 2]
Step 1: Acetyl-CoA <=> Acetyl phosphate. Acetyl-CoA + Orthophosphate <=> CoA + Acetyl phosphate (R00230, EC 2.3.1.8). Catalysed by phosphate acetyltransferase: pta (STRTU_002123).
Step 2: Acetyl phosphate <=> Acetate. ATP + Acetate <=> ADP + Acetyl phosphate (R00315, EC 2.7.2.1). Catalysed by acetate kinase: STRTU_002124.

[Reaction sequence 3]
Step 1: Phosphoenolpyruvate + CO2 => Oxaloacetate. Orthophosphate + Oxaloacetate <=> H2O + Phosphoenolpyruvate + CO2 (R00345, EC 4.1.1.31). Catalysed by phosphoenolpyruvate carboxylase: ppc (STRTU_004264).
Step 2: Oxaloacetate <=> (S)-Malate. (S)-Malate + NAD+ <=> Oxaloacetate + NADH + H+ (R00342, EC 1.1.1.37). Catalysed by malate dehydrogenase: STRTU_002683.

[Further reactions]
- Pyruvate <=> Phosphoenolpyruvate. ATP + Pyruvate + Orthophosphate <=> AMP + Phosphoenolpyruvate + Diphosphate (R00206, EC 2.7.9.1). Catalysed by pyruvate, orthophosphate dikinase: ppdK (STRTU_004845).
- Phosphoenolpyruvate => Pyruvate. ATP + Pyruvate <=> ADP + Phosphoenolpyruvate (R00200, EC 2.7.1.40). Catalysed by pyruvate kinase: pyk (STRTU_002125), pyk (STRTU_005414).
- Acetyl phosphate => Acetate. Acetyl phosphate + H2O <=> Acetate + Orthophosphate (R00317, EC 3.6.1.7). Catalysed by acylphosphatase: STRTU_000640, STRTU_001956.
- Acetate <=> Acetyl-CoA. ATP + Acetate + CoA <=> ADP + Acetyl-CoA + Orthophosphate (R00229, EC 6.2.1.13). Catalysed by acetate---CoA ligase (ADP-forming): STRTU_004073.
- Acetate <=> Acetyl adenylate. ATP + Acetate <=> Diphosphate + Acetyl adenylate (R00316, EC 6.2.1.1). Catalysed by acetyl-CoA synthetase: acs (STRTU_003174).
- Acetyl adenylate <=> Acetyl-CoA. Acetyl adenylate + CoA <=> AMP + Acetyl-CoA (R00236, EC 6.2.1.1). Catalysed by acetyl-CoA synthetase: acs.
- Acetyl-CoA => Acetoacetyl-CoA. 2 Acetyl-CoA <=> CoA + Acetoacetyl-CoA (R00238, EC 2.3.1.9). Catalysed by acetyl-CoA C-acetyltransferase: STRTU_001060, STRTU_002151, STRTU_004305, STRTU_006259.
- Acetyl-CoA => (S)-Malate. (S)-Malate + CoA <=> Acetyl-CoA + H2O + Glyoxylate (R00472, EC 2.3.3.9). Catalysed by malate synthase: aceB (STRTU_001353).
- (S)-Malate <=> Pyruvate. (S)-Malate + NAD+ <=> Pyruvate + CO2 + NADH + H+ (R00214, EC 1.1.1.38). Catalysed by malate dehydrogenase (oxaloacetate-decarboxylating): STRTU_002249, STRTU_004439.
- Pyruvate => Oxaloacetate. ATP + Pyruvate + HCO3- <=> ADP + Orthophosphate + Oxaloacetate (R00344, EC 6.4.1.1). Catalysed by pyruvate carboxylase: STRTU_000675.
- Pyruvate => Acetate. Pyruvate + Ubiquinone + H2O <=> Acetate + Ubiquinol + CO2 (R03145, EC 1.2.5.1). Catalysed by pyruvate dehydrogenase (quinone): STRTU_001406.
- Acetyl-CoA => Malonyl-CoA. ATP + Acetyl-CoA + HCO3- <=> ADP + Orthophosphate + Malonyl-CoA (R00742, EC 6.4.1.2). Catalysed by acetyl-CoA/propionyl-CoA/long-chain acyl-CoA carboxylase, biotin carboxylase, biotin carboxyl carrier protein: STRTU_002549.
- Acetyl-CoA => alpha-Isopropylmalate. alpha-Isopropylmalate + CoA <=> Acetyl-CoA + 3-Methyl-2-oxobutanoic acid + H2O (R01213, EC 2.3.3.13). Catalysed by 2-isopropylmalate synthase: cimA (STRTU_002007), leuA (STRTU_004813).
- (R)-Lactate => Pyruvate. (R)-Lactate + Acceptor <=> Pyruvate + Reduced acceptor (R00297, EC 1.1.99.6). Catalysed by D-lactate dehydrogenase: STRTU_000845.
- (R)-Lactate <=> Pyruvate. (R)-Lactate + NAD+ <=> Pyruvate + NADH + H+ (R00704, EC 1.1.1.28). Catalysed by D-lactate dehydrogenase: STRTU_005283.
- Phosphoenolpyruvate => Pyruvate. Nucleoside triphosphate + Pyruvate <=> NDP + Phosphoenolpyruvate (R02320, EC 2.7.1.40). Catalysed by pyruvate kinase: pyk.
- Oxaloacetate <=> Phosphoenolpyruvate. GTP + Oxaloacetate <=> GDP + Phosphoenolpyruvate + CO2 (R00431, EC 4.1.1.32). Catalysed by phosphoenolpyruvate carboxykinase (GTP): STRTU_002496.
- Oxaloacetate <=> Phosphoenolpyruvate. ITP + Oxaloacetate <=> IDP + Phosphoenolpyruvate + CO2 (R00726, EC 4.1.1.32). Catalysed by phosphoenolpyruvate carboxykinase (GTP): STRTU_002496.
- (S)-Malate <=> Fumarate. (S)-Malate <=> Fumarate + H2O (R01082, EC 4.2.1.2). Catalysed by fumarate hydratase, class I: STRTU_002429; fumarate hydratase, class II: STRTU_002440.
- (S)-Lactate => Acetate. (S)-Lactate + Oxygen <=> Acetate + CO2 + H2O (R00319, EC 1.13.12.4). Catalysed by lactate 2-monooxygenase: STRTU_000631.
- Ethanol <=> Acetaldehyde. Ethanol + NADP+ <=> Acetaldehyde + NADPH + H+ (R00746, EC 1.1.1.2). Catalysed by alcohol dehydrogenase (NADP+): STRTU_003280.
- Acetaldehyde <=> Acetyl-CoA. Acetaldehyde + CoA + NAD+ <=> Acetyl-CoA + NADH + H+ (R00228, EC 1.2.1.10). Catalysed by acetaldehyde dehydrogenase: STRTU_001456, STRTU_001636.
- Acetaldehyde <=> Acetate. Acetaldehyde + NAD+ + H2O <=> Acetate + NADH + H+ (R00710, EC 1.2.1.3). Catalysed by aldehyde dehydrogenase (NAD+): STRTU_002559, STRTU_003068, STRTU_005024, STRTU_005692.
- Acetaldehyde <=> Acetate. Acetaldehyde + NADP+ + H2O <=> Acetate + NADPH + H+ (R00711, EC 1.2.1.-). Catalysed by aldehyde dehydrogenase: STRTU_000501.
- Ethanol <=> Acetaldehyde. Ethanol + NAD+ <=> Acetaldehyde + NADH + H+ (R00754, EC 1.1.1.1). Catalysed by S-(hydroxymethyl)glutathione dehydrogenase / alcohol dehydrogenase: STRTU_005043; alcohol dehydrogenase, propanol-preferring: STRTU_000789, STRTU_006648.
- (R)-S-Lactoylglutathione => (R)-Lactate. (R)-S-Lactoylglutathione + H2O <=> Glutathione + (R)-Lactate (R01736, EC 3.1.2.6). Catalysed by hydroxyacylglutathione hydrolase: STRTU_005930.

[Compounds on the reference map, across all species]
Pyruvate; Acetyl-CoA; Acetate; Oxaloacetate; Succinate; Formate; Thiamin diphosphate; Phosphoenolpyruvate; Malonyl-CoA; Acetaldehyde; Fumarate; (S)-Malate; (S)-Lactate; Acetyl phosphate; (R)-Lactate; Acetoacetyl-CoA; (S)-Lactaldehyde; Ethanol; Methylglyoxal; (R)-Lactaldehyde; (R)-2-Hydroxybutane-1,2,4-tricarboxylate; (R)-2-Ethylmalate; alpha-Isopropylmalate; Acetylenedicarboxylate; (R)-S-Lactoylglutathione; 2-Hydroxyethylenedicarboxylate; 2-(alpha-Hydroxyethyl)thiamine diphosphate; Acetyl adenylate; 2-Propylmalate; Enzyme N6-(lipoyl)lysine; Enzyme N6-(dihydrolipoyl)lysine; [Dihydrolipoyllysine-residue acetyltransferase] S-acetyldihydrolipoyllysine

This pathway is Pyruvate metabolism - Streptomyces tubercidicus.
KEGG pathway stud00620
Class: Metabolism > Carbohydrate metabolism

[Modules complete in this genome]
- Phosphate acetyltransferase-acetate kinase pathway, acetyl-CoA => acetate (M00579)
- CAM (Crassulacean acid metabolism), dark (M00168)
- Pyruvate oxidation, pyruvate => acetyl-CoA (M00307)

[Related pathways]
- Glycolysis / Gluconeogenesis; Citrate cycle (TCA cycle); Fatty acid biosynthesis; Alanine, aspartate and glutamate metabolism; Glycine, serine and threonine metabolism; Valine, leucine and isoleucine biosynthesis; Lysine biosynthesis; Glyoxylate and dicarboxylate metabolism; Propanoate metabolism; Butanoate metabolism; Nicotinate and nicotinamide metabolism; Biosynthesis of type II polyketide backbone; Biosynthesis of enediyne antibiotics
